Lipoate biosynthesis in Candidatus Vallotia cooleyia

Genome GCF_020541305.1 (Betaproteobacteria); 2 of 3 orthologous groups present.

- LipA, Lipoate synthase (COG0320; EC 2.8.1.8): GJV44_RS03960 (WP_226806922.1, 328 aa)
  [[Fe-S] cluster scaffold protein carrying a second [4Fe-4S](2+) cluster] + N(6)-octanoyl-L-lysyl-[protein] + 2 oxidized [2Fe-2S]-[ferredoxin] + 2 S-adenosyl-L-methionine + 4 H(+) = [[Fe-S] cluster scaffold protein] + N(6)-[(R)-dihydrolipoyl]-L-lysyl-[protein] + 4 Fe(3+) + 2 hydrogen sulfide + 2 5'-deoxyadenosine + 2 L-methionine + 2 reduced [2Fe-2S]-[ferredoxin]
- LipB, Lipoate-protein ligase B (COG0321; EC 2.3.1.181): GJV44_RS03965 (WP_226806429.1, 221 aa)
  octanoyl-[ACP] + L-lysyl-[protein] = N(6)-octanoyl-L-lysyl-[protein] + holo-[ACP] + H(+)
Not found in this genome: LplA (COG0095)
